# Valine, leucine and isoleucine biosynthesis - Ottowia sp. oral taxon 894
KEGG pathway oto00290
Organism: Ottowia sp. oral taxon 894 (Prokaryotes > Bacteria > Betaproteobacteria > Ottowia)
Genes are placed on KEGG's reference pathway by orthology. The organism may not use every step.
Class: Metabolism > Amino acid metabolism

Valine/isoleucine biosynthesis, pyruvate => valine / 2-oxobutanoate => isoleucine (module M00019, complete in this genome)
Step 1: Pyruvate => (S)-2-Acetolactate. (S)-2-Acetolactate + CO2 <=> 2 Pyruvate (R00226, EC 2.2.1.6). Catalysed by acetolactate synthase I/II/III large subunit: ADJ79_07380; acetolactate synthase I/III small subunit: ADJ79_07385.
Step 2: (S)-2-Acetolactate <=> 3-Hydroxy-3-methyl-2-oxobutanoic acid (R05071, EC 1.1.1.86). Catalysed by ketol-acid reductoisomerase: ADJ79_07395.
Step 3: 3-Hydroxy-3-methyl-2-oxobutanoic acid <=> (R)-2,3-Dihydroxy-3-methylbutanoate. (R)-2,3-Dihydroxy-3-methylbutanoate + NADP+ <=> 3-Hydroxy-3-methyl-2-oxobutanoic acid + NADPH + H+ (R04440, EC 1.1.1.86). Catalysed by ketol-acid reductoisomerase: ADJ79_07395.
* Alternative to steps 2-3: (S)-2-Acetolactate => (R)-2,3-Dihydroxy-3-methylbutanoate. (R)-2,3-Dihydroxy-3-methylbutanoate + NADP+ <=> (S)-2-Acetolactate + NADPH + H+ (R04439, EC 1.1.1.86). Catalysed by ketol-acid reductoisomerase: ADJ79_07395.
Step 4: (R)-2,3-Dihydroxy-3-methylbutanoate => 3-Methyl-2-oxobutanoic acid. (R)-2,3-Dihydroxy-3-methylbutanoate <=> 3-Methyl-2-oxobutanoic acid + H2O (R04441, EC 4.2.1.9). Catalysed by dihydroxy-acid dehydratase: ADJ79_01835.
Step 5: 3-Methyl-2-oxobutanoic acid => L-Valine. L-Valine + 2-Oxoglutarate <=> 3-Methyl-2-oxobutanoic acid + L-Glutamate (R01214, EC 2.6.1.42). Catalysed by branched-chain amino acid aminotransferase: ADJ79_04815.
Step 6: New starting compound: 2-Oxobutanoate => (S)-2-Aceto-2-hydroxybutanoate. Pyruvate + 2-Oxobutanoate <=> (S)-2-Aceto-2-hydroxybutanoate + CO2 (R08648, EC 2.2.1.6). Catalysed by acetolactate synthase I/II/III large subunit: ADJ79_07380; acetolactate synthase I/III small subunit: ADJ79_07385.
Step 7: (S)-2-Aceto-2-hydroxybutanoate <=> (R)-3-Hydroxy-3-methyl-2-oxopentanoate (R05069, EC 1.1.1.86). Catalysed by ketol-acid reductoisomerase: ADJ79_07395.
Step 8: (R)-3-Hydroxy-3-methyl-2-oxopentanoate <=> (R)-2,3-Dihydroxy-3-methylpentanoate. (R)-2,3-Dihydroxy-3-methylpentanoate + NADP+ <=> (R)-3-Hydroxy-3-methyl-2-oxopentanoate + NADPH + H+ (R05068, EC 1.1.1.86). Catalysed by ketol-acid reductoisomerase: ADJ79_07395.
Step 9: (R)-2,3-Dihydroxy-3-methylpentanoate => (S)-3-Methyl-2-oxopentanoic acid. (R)-2,3-Dihydroxy-3-methylpentanoate <=> (S)-3-Methyl-2-oxopentanoic acid + H2O (R05070, EC 4.2.1.9). Catalysed by dihydroxy-acid dehydratase: ADJ79_01835.
Step 10: (S)-3-Methyl-2-oxopentanoic acid => L-Isoleucine. L-Isoleucine + 2-Oxoglutarate <=> (S)-3-Methyl-2-oxopentanoic acid + L-Glutamate (R02199, EC 2.6.1.42). Catalysed by branched-chain amino acid aminotransferase: ADJ79_04815.

Leucine biosynthesis, 2-oxoisovalerate => 2-oxoisocaproate (module M00432, complete in this genome)
Step 1: 3-Methyl-2-oxobutanoic acid + Acetyl-CoA => alpha-Isopropylmalate. alpha-Isopropylmalate + CoA <=> Acetyl-CoA + 3-Methyl-2-oxobutanoic acid + H2O (R01213, EC 2.3.3.13). Catalysed by 2-isopropylmalate synthase: ADJ79_00350.
Step 2: alpha-Isopropylmalate <=> (2R,3S)-3-Isopropylmalate. alpha-Isopropylmalate <=> 2-Isopropylmaleate + H2O (R03968, EC 4.2.1.33). Catalysed by 3-isopropylmalate/(R)-2-methylmalate dehydratase large subunit: ADJ79_09075; 3-isopropylmalate/(R)-2-methylmalate dehydratase small subunit: ADJ79_09090. Then: (2R,3S)-3-Isopropylmalate <=> 2-Isopropylmaleate + H2O (R04001, EC 4.2.1.33). Catalysed by 3-isopropylmalate/(R)-2-methylmalate dehydratase large subunit: ADJ79_09075; 3-isopropylmalate/(R)-2-methylmalate dehydratase small subunit: ADJ79_09090.
Step 3: (2R,3S)-3-Isopropylmalate => 4-Methyl-2-oxopentanoate. (2R,3S)-3-Isopropylmalate + NAD+ <=> (2S)-2-Isopropyl-3-oxosuccinate + NADH + H+ (R04426, EC 1.1.1.85). Catalysed by 3-isopropylmalate dehydrogenase: ADJ79_09095. Then: 4-Methyl-2-oxopentanoate + CO2 <=> (2S)-2-Isopropyl-3-oxosuccinate (R01652). Non-enzymatic.

Isoleucine biosynthesis, pyruvate => 2-oxobutanoate (module M00535, partly present)
Step 1: Pyruvate => (R)-2-Methylmalate. Reaction R07399. No gene is listed for this step.
Step 2: (R)-2-Methylmalate => 2-Methylmaleate. (R)-2-Methylmalate <=> 2-Methylmaleate + H2O (R03896, EC 4.2.1.35). Catalysed by 3-isopropylmalate/(R)-2-methylmalate dehydratase large subunit: ADJ79_09075; 3-isopropylmalate/(R)-2-methylmalate dehydratase small subunit: ADJ79_09090.
Step 3: 2-Methylmaleate => D-erythro-3-Methylmalate. 2-Methylmaleate + H2O <=> D-erythro-3-Methylmalate (R03898, EC 4.2.1.35). Catalysed by 3-isopropylmalate/(R)-2-methylmalate dehydratase large subunit: ADJ79_09075; 3-isopropylmalate/(R)-2-methylmalate dehydratase small subunit: ADJ79_09090.
Step 4: D-erythro-3-Methylmalate => 2-Oxobutanoate. 2-Oxobutanoate + CO2 + NADH + H+ <=> D-erythro-3-Methylmalate + NAD+ (R00994, EC 1.1.1.85). Catalysed by 3-isopropylmalate dehydrogenase: ADJ79_09095.

Further reactions
* L-Threonine => 2-Oxobutanoate. L-Threonine <=> 2-Oxobutanoate + Ammonia (R00996, EC 4.3.1.19). Catalysed by threonine dehydratase: ADJ79_08880.
* 3-Methyl-2-oxobutanoic acid <=> L-Valine. L-Valine + Pyruvate <=> 3-Methyl-2-oxobutanoic acid + L-Alanine (R01215, EC 2.6.1.66). Catalysed by alanine-synthesizing transaminase: ADJ79_10365.
* L-Leucine <=> 4-Methyl-2-oxopentanoate. L-Leucine + 2-Oxoglutarate <=> 4-Methyl-2-oxopentanoate + L-Glutamate (R01090, EC 2.6.1.42). Catalysed by branched-chain amino acid aminotransferase: ADJ79_04815.

Modules complete in this genome
* Valine/isoleucine biosynthesis, pyruvate => valine / 2-oxobutanoate => isoleucine (M00019)
* Isoleucine biosynthesis, threonine => 2-oxobutanoate => isoleucine (M00570)
* Leucine biosynthesis, 2-oxoisovalerate => 2-oxoisocaproate (M00432)
